S-adenosylmethioninamine biosynthesis in Candidatus Erwinia haradaeae

Class: Amine and polyamine biosynthesis. Proteins placed by automatic annotation (unreviewed entries).

Sub-pathway: S-adenosylmethioninamine from S-adenosyl-L-methionine
Step 1 of 1: adenosylmethionine decarboxylase (EC 4.1.1.50). Genes: speD (ERCIPSTX3056_493, A0A451DKN6)
  S-adenosyl-L-methionine + H(+) = S-adenosyl 3-(methylsulfanyl)propylamine + CO2 [RHEA:15981]
